# Chloroalkane and chloroalkene degradation - Mycobacterium leprae TN
KEGG pathway mle00625
Organism: Mycobacterium leprae TN (Prokaryotes > Bacteria > Actinomycetota > Mycobacterium)
The steps and any description are KEGG's general ones. This genome's genes are matched to them by orthology.
Class: Metabolism > Xenobiotics biodegradation and metabolism

## Reactions
  Chloroacetaldehyde => Chloroacetic acid. Chloroacetaldehyde + NAD+ + H2O <=> Chloroacetic acid + NADH + H+ (R05286, EC 1.2.1.3). Catalysed by aldehyde dehydrogenase (NAD+): ML2639.
  trans-3-Chloro-2-propene-1-ol => trans-3-Chloroallyl aldehyde. trans-3-Chloro-2-propene-1-ol + NAD+ <=> trans-3-Chloroallyl aldehyde + NADH + H+ (R05233, EC 1.1.1.1). Catalysed by alcohol dehydrogenase, propanol-preferring: ML2053.
  trans-3-Chloroallyl aldehyde => trans-3-Chloroacrylic acid. trans-3-Chloroallyl aldehyde + H2O <=> trans-3-Chloroacrylic acid + 2 H+ (R05237, EC 1.2.1.3). Catalysed by aldehyde dehydrogenase (NAD+): ML2639.
  cis-3-Chloro-2-propene-1-ol => cis-3-Chloroallyl aldehyde. cis-3-Chloro-2-propene-1-ol + NAD+ <=> cis-3-Chloroallyl aldehyde + NADH + H+ (R05234, EC 1.1.1.1). Catalysed by alcohol dehydrogenase, propanol-preferring: ML2053.
  cis-3-Chloroallyl aldehyde => cis-3-Chloroacrylic acid. cis-3-Chloroallyl aldehyde + H2O <=> cis-3-Chloroacrylic acid + 2 H+ (R05238, EC 1.2.1.3). Catalysed by aldehyde dehydrogenase (NAD+): ML2639.

## Compounds on the reference map, across all species
CO2; Acetyl-CoA; Glyoxylate; Formate; Formaldehyde; Acetaldehyde; Glycolate; Oxalate; 3-Oxopropanoate; CO; Ethylene glycol; Acetylene; Dichloromethane; Ethylene; Ethylene oxide; trans-1,3-Dichloropropene; cis-1,3-Dichloropropene; trans-3-Chloro-2-propene-1-ol; cis-3-Chloro-2-propene-1-ol; trans-3-Chloroallyl aldehyde; trans-3-Chloroacrylic acid; cis-3-Chloroacrylic acid; 1,2-Dichloroethane; 2-Chloroethanol; Chloroacetaldehyde; Chloroacetic acid; Tetrachloroethene; Trichloroethene; trans-1,2-Dichloroethene; cis-1,2-Dichloroethene; Vinyl chloride; Trichloroethanol; TCE epoxide; Dichloroacetate; Trichloroacetate; Chloral; cis-3-Chloroallyl aldehyde; 1,1,1-Trichloroethane; 1,1-Dichloroethane; Chloroethane; Chloroethylene oxide; 2-Hydroxyethyl-CoM; 2-Chloro-2-hydroxyethyl-CoM

## Related pathways
  Pyruvate metabolism; Glyoxylate and dicarboxylate metabolism; Methane metabolism
